EMBL GEMs Stenotrophomonas panacihumi JCM 16536: Anaplerotic Reactions
Organism: Stenotrophomonas panacihumi JCM 16536
6 reactions and 6 genes.
The model file names no subsystems; reactions are grouped by the subsystem or pathway that their identifiers have in BiGG, VMH, KEGG or MetaCyc, so a group may be only a fragment of its pathway.

1. Isocitrate lyase (ICL), EC 4.1.3.1
   Isocitrate => Glyoxylate + Succinate  (cytosol)
   Genes: WP_057647852.1

2. Malate synthase (MALS), EC 2.3.3.9
   Acetyl-CoA + Glyoxylate + H2O => CoA + H+ + L-Malate  (cytosol)
   Genes: WP_081418194.1

3. Malic enzyme (NADP) (ME2), EC 1.1.1.40
   L-Malate + NADP+ => CO2 + NADPH + Pyruvate  (cytosol)
   Genes: WP_057649308.1

4. Inorganic diphosphatase (PPA), EC 3.6.1.1
   H2O + Diphosphate => H+ + 2 Phosphate  (cytosol)
   Genes: WP_057644410.1 or WP_057648377.1

5. Inorganic triphosphatase (PPA2), EC 3.6.1.25
   H2O + Inorganic triphosphate => H+ + Phosphate + Diphosphate  (cytosol)
   Genes: WP_057644410.1

6. Phosphoenolpyruvate carboxylase (PPC), EC 4.1.1.31
   CO2 + H2O + Phosphoenolpyruvate => H+ + Oxaloacetate + Phosphate  (cytosol)
   Genes: WP_057648158.1